A KEGG organism pathway
Organism: Croceimicrobium hydrocarbonivorans (Prokaryotes > Bacteria > Bacteroidota > Croceimicrobium)
Derived from the reference map by orthology, which does not show that the pathway is active here.

Reactions:
- 3-Methyl-2-oxobutanoic acid => L-Valine. L-Valine + 2-Oxoglutarate <=> 3-Methyl-2-oxobutanoic acid + L-Glutamate (R01214, EC 2.6.1.42). Catalysed by branched-chain amino acid aminotransferase: H4K34_13490, H4K34_13810, H4K34_16930.
- (S)-3-Methyl-2-oxopentanoic acid => L-Isoleucine. L-Isoleucine + 2-Oxoglutarate <=> (S)-3-Methyl-2-oxopentanoic acid + L-Glutamate (R02199, EC 2.6.1.42). Catalysed by branched-chain amino acid aminotransferase: H4K34_13490, H4K34_13810, H4K34_16930.
- L-Threonine => 2-Oxobutanoate. L-Threonine <=> 2-Oxobutanoate + Ammonia (R00996, EC 4.3.1.19). Catalysed by threonine dehydratase: H4K34_07615.
- 3-Methyl-2-oxobutanoic acid => L-Valine. L-Valine + H2O + NAD+ <=> 3-Methyl-2-oxobutanoic acid + Ammonia + NADH + H+ (R01434, EC 1.4.1.9). Catalysed by leucine dehydrogenase: H4K34_16715.
- (S)-3-Methyl-2-oxopentanoic acid => L-Isoleucine. L-Isoleucine + NAD+ + H2O <=> (S)-3-Methyl-2-oxopentanoic acid + Ammonia + NADH + H+ (R02196, EC 1.4.1.9). Catalysed by leucine dehydrogenase: H4K34_16715.
- L-Leucine <=> 4-Methyl-2-oxopentanoate. L-Leucine + H2O + NAD+ <=> 4-Methyl-2-oxopentanoate + Ammonia + NADH + H+ (R01088, EC 1.4.1.9). Catalysed by leucine dehydrogenase: H4K34_16715.
- L-Leucine <=> 4-Methyl-2-oxopentanoate. L-Leucine + 2-Oxoglutarate <=> 4-Methyl-2-oxopentanoate + L-Glutamate (R01090, EC 2.6.1.42). Catalysed by branched-chain amino acid aminotransferase: H4K34_13490, H4K34_13810, H4K34_16930.

The pathway described above: Valine, leucine and isoleucine biosynthesis - Croceimicrobium hydrocarbonivorans
KEGG pathway chyd00290
Class: Metabolism > Amino acid metabolism
